Transport, Outer Membrane in Tamlana agarivorans JW 26
Subsystem of EMBL GEMs Tamlana agarivorans JW 26, a genome-scale metabolic model of Tamlana agarivorans JW 26. It holds 13 reactions and 7 genes.
The model file names no subsystems; reactions are grouped by the subsystem or pathway that their identifiers have in BiGG, VMH, KEGG or MetaCyc, so a group may be only a fragment of its pathway.

1. 3OXOADPt LPAREN ex RPAREN
   3-Oxoadipate [extracellular space] <-> 3-Oxoadipate [periplasm]

2. Arsenate transporter (extracellular to periplasm)
   Arsenate [extracellular space] <-> Arsenate [periplasm]
   Genes: WP_067145258.1 or WP_084399536.1

3. CHOLS LPAREN ex RPAREN
   Choline sulfate [extracellular space] <-> Choline sulfate [periplasm]
   Genes: WP_067144732.1

4. Guanine transport via diffusion (extracellular to periplasm)
   Guanine [extracellular space] <-> Guanine [periplasm]
   Genes: WP_067145258.1 or WP_084399536.1

5. 4-hydroxyphenylacetate transport via diffusion (extracellular to periplasm)
   4-Hydroxyphenylacetate [extracellular space] <-> 4-Hydroxyphenylacetate [periplasm]
   Genes: WP_067149153.1

6. Isobutyrate transport via diffusion (extracellular to periplasm)
   Isobutyrate [extracellular space] <-> Isobutyrate [periplasm]
   Genes: WP_067145258.1 or WP_084399536.1

7. KDO(2)-lipid IV A transport via vector (periplasm to extracellular)
   KDO(2)-lipid IV(A) [periplasm] -> KDO(2)-lipid IV(A) [extracellular space]

8. Salmochelin S4 Fe III transport via ton system extracellular
   H+ [periplasm] + Salmochelin-S4-Fe-III [extracellular space] -> H+ [cytosol] + Salmochelin-S4-Fe-III [periplasm]

9. Toluene  outer membrane porin transport
   Toluene [extracellular space] <-> Toluene [periplasm]
   Genes: WP_067145258.1 or WP_084399536.1

10. Novobiocin transport via diffusion (extracellular to periplasm)
   Novobiocin [extracellular space] <-> Novobiocin [periplasm]
   Genes: none (spontaneous)

11. Novobiocin transport via TolC system
   H+ [periplasm] + Novobiocin [periplasm] -> H+ [cytosol] + Novobiocin [extracellular space]
   Genes: WP_067145020.1 and WP_067145021.1 and WP_067149278.1

12. Rifampin transport via diffusion (extracellular to periplasm)
   Rifampin [extracellular space] <-> Rifampin [periplasm]
   Genes: none (spontaneous)

13. Rifampin transport via TolC system
   H+ [periplasm] + Rifampin [periplasm] -> H+ [cytosol] + Rifampin [extracellular space]
   Genes: WP_067145020.1 and WP_067145021.1 and WP_067149278.1

Genes: WP_067145258.1, WP_084399536.1, WP_067144732.1, WP_067149153.1, WP_067145020.1, WP_067145021.1, WP_067149278.1